Selenocysteinyl-tRNA(Sec) biosynthesis in Alkalispirochaeta alkalica

Class: Aminoacyl-tRNA biosynthesis. Proteins placed by automatic annotation (unreviewed entries).

Sub-pathway: L-seryl-tRNA(Sec) from L-serine and tRNA(Sec)
Step 1 of 1: serine--tRNA ligase (EC 6.1.1.11). Genes: serS (AU468_13280, A0A2S4JGL0)
  tRNA(Sec) + L-serine + ATP = L-seryl-tRNA(Sec) + AMP + diphosphate + H(+) [RHEA:42580]
  tRNA(Ser) + L-serine + ATP = L-seryl-tRNA(Ser) + AMP + diphosphate + H(+) [RHEA:12292]
